Organism: Saccharum spontaneum
Source: MapMan bin assignment (PLAZA 5.0)

Genes assigned to this bin (4):
Sspon.04G0018480-2C, Sspon.04G0018480-1A, Sspon.03G0037210-1B, Sspon.04G0018480-3D

MapMan bin: RNA processing > pre-mRNA splicing > U2-type-intron-specific major spliceosome > U2 small nuclear ribonucleoprotein particle (snRNP) > splicing factor 3B complex > component SF3B1
Identifier: 16.2.1.2.4.1
Parent bin: RNA processing > pre-mRNA splicing > U2-type-intron-specific major spliceosome > U2 small nuclear ribonucleoprotein particle (snRNP) > splicing factor 3B complex
